# Renin secretion - Ovis canadensis (bighorn sheep)
KEGG pathway ocan04924
Organism: Ovis canadensis (bighorn sheep) (Eukaryotes > Animals > Mammals > Artiodactyla)
The steps and any description are KEGG's general ones. This genome's genes are matched to them by orthology.
Only part of this genome's gene assignments is listed here.
Class: Organismal Systems > Endocrine system

The aspartyl-protease renin is the key regulator of the renin-angiotensin-aldosterone system, which is critically involved in extracellular fluid volume and blood pressure homeostasis of the body. Renin is synthesized, stored in, and released into circulation by the juxtaglomerular (JG) cells of the kidney. Secretion of renin from JG cells at the organ level is controlled by the four main mechanisms: the sympathetic nervous system, the local JG apparatus baroreflex, the macula densa mechanism, and several hormones acting locally within the JG apparatus. Renin secretion at the level of renal JG cells appears to be controlled mainly by classic second messengers, namely cAMP, cGMP, and free cytosolic calcium concentration. While cAMP generally stimulates renin release and the intracellular calcium concentration suppresses the exocytosis of renin, the effects of cGMP in the regulation of the renin system are more complex as it both may stimulate or inhibit renin release.

[Interactions and regulation (reference wiring, genes placed by orthology)]
L-Adrenaline activates ADRB1.
ADRB1 activates GNAS/138417600 [GNAS].
GNAS/138417600 [GNAS] activates ADCY5/ADCY6.
ADCY5/ADCY6 activates 3',5'-Cyclic AMP.
3',5'-Cyclic AMP activates PRKACA/PRKACB.
PRKACA/PRKACB activates CREB1 and KCNMA1.
L-Noradrenaline activates ADRB1.
Prostaglandin E2 activates PTGER2/PTGER4.
PTGER2/PTGER4 activates GNAS/138417600 [GNAS].
Adenosine activates ADORA1.
ADORA1 activates GNAI2/GNAI3/GNAI1.
GNAI2/GNAI3/GNAI1 inhibits ADCY5/ADCY6.
Calcium cation inhibits ADCY5/ADCY6.
EDN1 activates EDNRA.
EDNRA activates GNAQ.
EDNRA inhibits KCNJ2.
GNAQ activates PLCB1 group (PLCB1, PLCB4, PLCB3, PLCB2).
PLCB1 group activates D-myo-Inositol 1,4,5-trisphosphate.
D-myo-Inositol 1,4,5-trisphosphate activates ITPR1/ITPR2.
AGTR1 activates Angiotensin II.
AGTR1 activates GNAQ.
Calcium cation activates PDE1A/PDE1B/PDE1C and CALML6 group (CALML6, CALM3, CALM2, CALML4, CALM1, 138417866 [CALM], 138930981 [CALM]).
CALML6 group activates PPP3CB group (PPP3CB, PPP3CC, PPP3CA, PPP3R2, PPP3R1).
Nitric oxide activates GUCY1A2 group (GUCY1A2, GUCY1A1, GUCY1B1, 138446500 [GUCY1B]).
GUCY1A2 group activates 3',5'-Cyclic GMP.

[Genes]
ACE (138415289): peptidyl-dipeptidase A [K01283; EC 3.4.15.1]
138415290: peptidyl-dipeptidase A [K01283; EC 3.4.15.1]
CTSB (138433688): cathepsin B [K01363; EC 3.4.22.1]
CALML6 (138415838): calmodulin [K02183]
138417866: calmodulin [K02183]
CALM3 (138418203): calmodulin [K02183]
CALM2 (138436962): calmodulin [K02183]
CALML4 (138443328): calmodulin [K02183]
CALM1 (138443945): calmodulin [K02183]
138930981: calmodulin [K02183]
ADRB1 (138427755): adrenergic receptor beta-1 [K04141]
AGTR1 (138425305): angiotensin II receptor type 1 [K04166]
EDNRA (138422180): endothelin receptor type A [K04197]
PTGER2 (138444279): prostaglandin E receptor 2 [K04259]
PTGER4 (138421593): prostaglandin E receptor 4 [K04261]
ADORA1 (138416302): adenosine receptor A1 [K04265]
PRKACA (138440826): protein kinase A [K04345; EC 2.7.11.11]
PRKACB (138443585): protein kinase A [K04345; EC 2.7.11.11]
PPP3CB (138430154): serine/threonine-protein phosphatase 2B catalytic subunit [K04348; EC 3.1.3.16]
PPP3CC (138433400): serine/threonine-protein phosphatase 2B catalytic subunit [K04348; EC 3.1.3.16]
PPP3CA (138442368): serine/threonine-protein phosphatase 2B catalytic subunit [K04348; EC 3.1.3.16]
GNAI2 (138424379): guanine nucleotide-binding protein G(i) subunit alpha [K04630]
GNAI3 (138432154): guanine nucleotide-binding protein G(i) subunit alpha [K04630]
GNAI1 (138439242): guanine nucleotide-binding protein G(i) subunit alpha [K04630]
GNAS (138417599): guanine nucleotide-binding protein G(s) subunit alpha [K04632]
138417600: guanine nucleotide-binding protein G(s) subunit alpha [K04632]
GNAQ (138433510): guanine nucleotide-binding protein G(q) subunit alpha [K04634]
CACNA1C (138437899): voltage-dependent calcium channel L type alpha-1C [K04850]
CACNA1D (138424507): voltage-dependent calcium channel L type alpha-1D [K04851]
CACNA1S (138416233): voltage-dependent calcium channel L type alpha-1S [K04857]
KCNMA1 (138430193): potassium large conductance calcium-activated channel subfamily M alpha member 1 [K04936]
ITPR1 (138424611): inositol 1,4,5-triphosphate receptor type 1 [K04958]
ITPR2 (138437716): inositol 1,4,5-triphosphate receptor type 2 [K04959]
KCNJ2 (138414562): potassium inwardly-rectifying channel subfamily J member 2 [K04996]
ADCYAP1 (138428335): pituitary adenylate cyclase-activating polypeptide [K05262]
PLCB1 (138416905): phosphatidylinositol phospholipase C, beta [K05858; EC 3.1.4.11]
PLCB4 (138416907): phosphatidylinositol phospholipase C, beta [K05858; EC 3.1.4.11]
PLCB3 (138426985): phosphatidylinositol phospholipase C, beta [K05858; EC 3.1.4.11]
PLCB2 (138443504): phosphatidylinositol phospholipase C, beta [K05858; EC 3.1.4.11]
CREB1 (138434151): cyclic AMP-responsive element-binding protein 1 [K05870]
PPP3R2 (138434517): serine/threonine-protein phosphatase 2B regulatory subunit [K06268]
PPP3R1 (138436801): serine/threonine-protein phosphatase 2B regulatory subunit [K06268]
ADCY5 (138421320): adenylate cyclase 5 [K08045; EC 4.6.1.1]
ADCY6 (138435803): adenylate cyclase 6 [K08046; EC 4.6.1.1]
GUCY1A2 (138421111): guanylate cyclase soluble subunit alpha [K12318; EC 4.6.1.2]
GUCY1A1 (138422429): guanylate cyclase soluble subunit alpha [K12318; EC 4.6.1.2]
GUCY1B1 (138422428): guanylate cyclase soluble subunit beta [K12319; EC 4.6.1.2]
138446500: guanylate cyclase soluble subunit beta [K12319; EC 4.6.1.2]
PDE1A (138433800): calcium/calmodulin-dependent 3',5'-cyclic nucleotide phosphodiesterase [K13755; EC 3.1.4.17]
PDE1B (138435713): calcium/calmodulin-dependent 3',5'-cyclic nucleotide phosphodiesterase [K13755; EC 3.1.4.17]
PDE1C (138439364): calcium/calmodulin-dependent 3',5'-cyclic nucleotide phosphodiesterase [K13755; EC 3.1.4.17]
138422626: calcium release-activated calcium channel protein 1 [K16056]
EDN1 (138425308): endothelin-1 [K16366]
PRKG2 (138442180): cGMP-dependent protein kinase 2 [K19477; EC 2.7.11.12]
